# Fatty acid biosynthesis - Leptolyngbya sp. NIES-3755
KEGG pathway len00061
Organism: Leptolyngbya sp. NIES-3755 (Prokaryotes > Bacteria > Cyanobacteriota > Leptolyngbya)
Derived from the reference map by orthology, which does not show that the pathway is active here.
Class: Metabolism > Lipid metabolism

[Fatty acid biosynthesis, elongation (module M00083, complete in this genome)]
(1) Acetyl-[acyl-carrier protein] + Malonyl-[acyl-carrier protein] => Acetoacetyl-[acp]. Acetyl-[acyl-carrier protein] + Malonyl-[acyl-carrier protein] <=> Acetoacetyl-[acp] + CO2 + Acyl-carrier protein (R04355, EC 2.3.1.179). Catalysed by 3-oxoacyl-[acyl-carrier-protein] synthase II: LEP3755_08360, LEP3755_10920.
(2) Acetoacetyl-[acp] <=> (3R)-3-Hydroxybutanoyl-[acyl-carrier protein]. (3R)-3-Hydroxybutanoyl-[acyl-carrier protein] + NADP+ <=> Acetoacetyl-[acp] + NADPH + H+ (R04533, EC 1.1.1.100). Catalysed by 3-oxoacyl-[acyl-carrier protein] reductase: LEP3755_13810, LEP3755_00200.
(3) (3R)-3-Hydroxybutanoyl-[acyl-carrier protein] <=> But-2-enoyl-[acyl-carrier protein]. (3R)-3-Hydroxybutanoyl-[acyl-carrier protein] <=> But-2-enoyl-[acyl-carrier protein] + H2O (R04428, EC 4.2.1.59). Catalysed by 3-hydroxyacyl-[acyl-carrier-protein] dehydratase: LEP3755_29850.
(4) But-2-enoyl-[acyl-carrier protein] <=> Butyryl-[acp]. Butyryl-[acp] + NAD+ <=> But-2-enoyl-[acyl-carrier protein] + NADH + H+ (R04429, EC 1.3.1.9). Catalysed by enoyl-[acyl-carrier protein] reductase I: LEP3755_58220. Alternatively: Butyryl-[acp] + NADP+ <=> But-2-enoyl-[acyl-carrier protein] + NADPH + H+ (R04430, EC 1.3.1.10). Catalysed by enoyl-[acyl-carrier protein] reductase I: LEP3755_58220.
(5) Butyryl-[acp] + Malonyl-[acyl-carrier protein] => 3-Oxohexanoyl-[acp]. Butyryl-[acp] + Malonyl-[acyl-carrier protein] <=> 3-Oxohexanoyl-[acp] + CO2 + Acyl-carrier protein (R04952, EC 2.3.1.179). Catalysed by 3-oxoacyl-[acyl-carrier-protein] synthase II: LEP3755_08360, LEP3755_10920.
(6) 3-Oxohexanoyl-[acp] <=> (3R)-3-Hydroxyhexanoyl-[acyl-carrier protein]. (3R)-3-Hydroxyhexanoyl-[acyl-carrier protein] + NADP+ <=> 3-Oxohexanoyl-[acp] + NADPH + H+ (R04953, EC 1.1.1.100). Catalysed by 3-oxoacyl-[acyl-carrier protein] reductase: LEP3755_13810, LEP3755_00200.
(7) (3R)-3-Hydroxyhexanoyl-[acyl-carrier protein] <=> trans-Hex-2-enoyl-[acp]. (3R)-3-Hydroxyhexanoyl-[acyl-carrier protein] <=> trans-Hex-2-enoyl-[acp] + H2O (R04954, EC 4.2.1.59). Catalysed by 3-hydroxyacyl-[acyl-carrier-protein] dehydratase: LEP3755_29850.
(8) trans-Hex-2-enoyl-[acp] <=> Hexanoyl-[acp]. Hexanoyl-[acp] + NAD+ <=> trans-Hex-2-enoyl-[acp] + NADH + H+ (R04955, EC 1.3.1.9). Catalysed by enoyl-[acyl-carrier protein] reductase I: LEP3755_58220. Alternatively: Hexanoyl-[acp] + NADP+ <=> trans-Hex-2-enoyl-[acp] + NADPH + H+ (R04956, EC 1.3.1.10). Catalysed by enoyl-[acyl-carrier protein] reductase I: LEP3755_58220.
(9) Hexanoyl-[acp] + Malonyl-[acyl-carrier protein] => 3-Oxooctanoyl-[acp]. Hexanoyl-[acp] + Malonyl-[acyl-carrier protein] <=> 3-Oxooctanoyl-[acp] + CO2 + Acyl-carrier protein (R04957, EC 2.3.1.179). Catalysed by 3-oxoacyl-[acyl-carrier-protein] synthase II: LEP3755_08360, LEP3755_10920.
(10) 3-Oxooctanoyl-[acp] <=> (3R)-3-Hydroxyoctanoyl-[acyl-carrier protein]. (3R)-3-Hydroxyoctanoyl-[acyl-carrier protein] + NADP+ <=> 3-Oxooctanoyl-[acp] + NADPH + H+ (R04536, EC 1.1.1.100). Catalysed by 3-oxoacyl-[acyl-carrier protein] reductase: LEP3755_13810, LEP3755_00200.
(11) (3R)-3-Hydroxyoctanoyl-[acyl-carrier protein] <=> trans-Oct-2-enoyl-[acp]. (3R)-3-Hydroxyoctanoyl-[acyl-carrier protein] <=> trans-Oct-2-enoyl-[acp] + H2O (R04537, EC 4.2.1.59). Catalysed by 3-hydroxyacyl-[acyl-carrier-protein] dehydratase: LEP3755_29850.
(12) trans-Oct-2-enoyl-[acp] <=> Octanoyl-[acp]. Octanoyl-[acp] + NAD+ <=> trans-Oct-2-enoyl-[acp] + NADH + H+ (R04958, EC 1.3.1.9). Catalysed by enoyl-[acyl-carrier protein] reductase I: LEP3755_58220. Alternatively: Octanoyl-[acp] + NADP+ <=> trans-Oct-2-enoyl-[acp] + NADPH + H+ (R04959, EC 1.3.1.10). Catalysed by enoyl-[acyl-carrier protein] reductase I: LEP3755_58220.
(13) Octanoyl-[acp] + Malonyl-[acyl-carrier protein] => 3-Oxodecanoyl-[acp]. Octanoyl-[acp] + Malonyl-[acyl-carrier protein] <=> 3-Oxodecanoyl-[acp] + CO2 + Acyl-carrier protein (R04960, EC 2.3.1.179). Catalysed by 3-oxoacyl-[acyl-carrier-protein] synthase II: LEP3755_08360, LEP3755_10920.
(14) 3-Oxodecanoyl-[acp] <=> (3R)-3-Hydroxydecanoyl-[acyl-carrier protein]. (3R)-3-Hydroxydecanoyl-[acyl-carrier protein] + NADP+ <=> 3-Oxodecanoyl-[acp] + NADPH (R04534, EC 1.1.1.100). Catalysed by 3-oxoacyl-[acyl-carrier protein] reductase: LEP3755_13810, LEP3755_00200.
(15) (3R)-3-Hydroxydecanoyl-[acyl-carrier protein] <=> trans-Dec-2-enoyl-[acp]. (3R)-3-Hydroxydecanoyl-[acyl-carrier protein] <=> trans-Dec-2-enoyl-[acp] + H2O (R04535, EC 4.2.1.59). Catalysed by 3-hydroxyacyl-[acyl-carrier-protein] dehydratase: LEP3755_29850.
(16) trans-Dec-2-enoyl-[acp] <=> Decanoyl-[acp]. Decanoyl-[acp] + NAD+ <=> trans-Dec-2-enoyl-[acp] + NADH + H+ (R04961, EC 1.3.1.9). Catalysed by enoyl-[acyl-carrier protein] reductase I: LEP3755_58220. Alternatively: Decanoyl-[acp] + NADP+ <=> trans-Dec-2-enoyl-[acp] + NADPH + H+ (R04962, EC 1.3.1.10). Catalysed by enoyl-[acyl-carrier protein] reductase I: LEP3755_58220.
(17) Decanoyl-[acp] + Malonyl-[acyl-carrier protein] => 3-Oxododecanoyl-[acp]. Decanoyl-[acp] + Malonyl-[acyl-carrier protein] <=> 3-Oxododecanoyl-[acp] + CO2 + Acyl-carrier protein (R04963, EC 2.3.1.179). Catalysed by 3-oxoacyl-[acyl-carrier-protein] synthase II: LEP3755_08360, LEP3755_10920.
(18) 3-Oxododecanoyl-[acp] <=> (3R)-3-Hydroxydodecanoyl-[acyl-carrier protein]. (3R)-3-Hydroxydodecanoyl-[acyl-carrier protein] + NADP+ <=> 3-Oxododecanoyl-[acp] + NADPH + H+ (R04964, EC 1.1.1.100). Catalysed by 3-oxoacyl-[acyl-carrier protein] reductase: LEP3755_13810, LEP3755_00200.
(19) (3R)-3-Hydroxydodecanoyl-[acyl-carrier protein] <=> trans-Dodec-2-enoyl-[acp]. (3R)-3-Hydroxydodecanoyl-[acyl-carrier protein] <=> trans-Dodec-2-enoyl-[acp] + H2O (R04965, EC 4.2.1.59). Catalysed by 3-hydroxyacyl-[acyl-carrier-protein] dehydratase: LEP3755_29850.
(20) trans-Dodec-2-enoyl-[acp] <=> Dodecanoyl-[acyl-carrier protein]. Dodecanoyl-[acyl-carrier protein] + NAD+ <=> trans-Dodec-2-enoyl-[acp] + NADH + H+ (R04724, EC 1.3.1.9). Catalysed by enoyl-[acyl-carrier protein] reductase I: LEP3755_58220. Alternatively: Dodecanoyl-[acyl-carrier protein] + NADP+ <=> trans-Dodec-2-enoyl-[acp] + NADPH + H+ (R04725, EC 1.3.1.10). Catalysed by enoyl-[acyl-carrier protein] reductase I: LEP3755_58220.
(21) Dodecanoyl-[acyl-carrier protein] + Malonyl-[acyl-carrier protein] => 3-Oxotetradecanoyl-[acp]. Dodecanoyl-[acyl-carrier protein] + Malonyl-[acyl-carrier protein] <=> 3-Oxotetradecanoyl-[acp] + CO2 + Acyl-carrier protein (R04726, EC 2.3.1.179). Catalysed by 3-oxoacyl-[acyl-carrier-protein] synthase II: LEP3755_08360, LEP3755_10920.
(22) 3-Oxotetradecanoyl-[acp] <=> (3R)-3-Hydroxytetradecanoyl-[acyl-carrier protein]. (3R)-3-Hydroxytetradecanoyl-[acyl-carrier protein] + NADP+ <=> 3-Oxotetradecanoyl-[acp] + NADPH + H+ (R04566, EC 1.1.1.100). Catalysed by 3-oxoacyl-[acyl-carrier protein] reductase: LEP3755_13810, LEP3755_00200.
(23) (3R)-3-Hydroxytetradecanoyl-[acyl-carrier protein] <=> trans-Tetradec-2-enoyl-[acp]. (3R)-3-Hydroxytetradecanoyl-[acyl-carrier protein] <=> trans-Tetradec-2-enoyl-[acp] + H2O (R04568, EC 4.2.1.59). Catalysed by 3-hydroxyacyl-[acyl-carrier-protein] dehydratase: LEP3755_29850.
(24) trans-Tetradec-2-enoyl-[acp] <=> Tetradecanoyl-[acp]. Tetradecanoyl-[acp] + NAD+ <=> trans-Tetradec-2-enoyl-[acp] + NADH + H+ (R04966, EC 1.3.1.9). Catalysed by enoyl-[acyl-carrier protein] reductase I: LEP3755_58220. Alternatively: Tetradecanoyl-[acp] + NADP+ <=> trans-Tetradec-2-enoyl-[acp] + NADPH + H+ (R04967, EC 1.3.1.10). Catalysed by enoyl-[acyl-carrier protein] reductase I: LEP3755_58220.
(25) Tetradecanoyl-[acp] + Malonyl-[acyl-carrier protein] => 3-Oxohexadecanoyl-[acp]. Tetradecanoyl-[acp] + Malonyl-[acyl-carrier protein] <=> 3-Oxohexadecanoyl-[acp] + CO2 + Acyl-carrier protein (R04968, EC 2.3.1.179). Catalysed by 3-oxoacyl-[acyl-carrier-protein] synthase II: LEP3755_08360, LEP3755_10920.
(26) 3-Oxohexadecanoyl-[acp] <=> (3R)-3-Hydroxypalmitoyl-[acyl-carrier protein]. (3R)-3-Hydroxypalmitoyl-[acyl-carrier protein] + NADP+ <=> 3-Oxohexadecanoyl-[acp] + NADPH + H+ (R04543, EC 1.1.1.100). Catalysed by 3-oxoacyl-[acyl-carrier protein] reductase: LEP3755_13810, LEP3755_00200.
(27) (3R)-3-Hydroxypalmitoyl-[acyl-carrier protein] <=> trans-Hexadec-2-enoyl-[acp]. (3R)-3-Hydroxypalmitoyl-[acyl-carrier protein] <=> trans-Hexadec-2-enoyl-[acp] + H2O (R04544, EC 4.2.1.59). Catalysed by 3-hydroxyacyl-[acyl-carrier-protein] dehydratase: LEP3755_29850.
(28) trans-Hexadec-2-enoyl-[acp] <=> Hexadecanoyl-[acp]. Hexadecanoyl-[acp] + NAD+ <=> trans-Hexadec-2-enoyl-[acp] + NADH + H+ (R04969, EC 1.3.1.9). Catalysed by enoyl-[acyl-carrier protein] reductase I: LEP3755_58220. Alternatively: Hexadecanoyl-[acp] + NADP+ <=> trans-Hexadec-2-enoyl-[acp] + NADPH + H+ (R04970, EC 1.3.1.10). Catalysed by enoyl-[acyl-carrier protein] reductase I: LEP3755_58220.

[Fatty acid biosynthesis, initiation (module M00082, complete in this genome)]
(1) Acetyl-CoA <=> Malonyl-CoA. ATP + Acetyl-CoA + HCO3- <=> ADP + Orthophosphate + Malonyl-CoA (R00742, EC 6.4.1.2). Catalysed by acetyl-CoA carboxylase, biotin carboxylase subunit: LEP3755_56940; acetyl-CoA carboxylase carboxyl transferase subunit alpha: LEP3755_22260; acetyl-CoA carboxylase carboxyl transferase subunit beta: LEP3755_27320; acetyl-CoA carboxylase biotin carboxyl carrier protein: LEP3755_42170.
(2) Malonyl-CoA => Malonyl-[acyl-carrier protein]. Malonyl-CoA + Acyl-carrier protein <=> CoA + Malonyl-[acyl-carrier protein] (R01626, EC 2.3.1.39). Catalysed by [acyl-carrier-protein] S-malonyltransferase: LEP3755_48800.
(3) From the substrate of step 1: Acetyl-CoA => Acetyl-[acyl-carrier protein]. Reaction R01624. No gene is listed for this step.
(4) Acetyl-[acyl-carrier protein] + Malonyl-[acyl-carrier protein] => Acetoacetyl-[acp]. Reaction R04355 (LEP3755_08360, LEP3755_10920), as in step 1 of module M00083.
- Alternative to steps 3-4: Acetyl-CoA + Malonyl-[acyl-carrier protein] => Acetoacetyl-[acp]. Acetyl-CoA + Malonyl-[acyl-carrier protein] <=> Acetoacetyl-[acp] + CoA + CO2 (R10707, EC 2.3.1.180). Catalysed by 3-oxoacyl-[acyl-carrier-protein] synthase III: LEP3755_48790.

[Further reactions]
- Hexadecanoic acid => Palmitoyl-CoA. ATP + Hexadecanoic acid + CoA <=> AMP + Palmitoyl-CoA + Diphosphate (R01280, EC 6.2.1.3). Catalysed by long-chain-fatty-acid---CoA ligase: LEP3755_03730, LEP3755_29190.
- Acyl-[acyl-carrier protein] + Malonyl-[acyl-carrier protein] => 3-Oxoacyl-[acyl-carrier protein]. Acyl-[acyl-carrier protein] + Malonyl-[acyl-carrier protein] <=> 3-Oxoacyl-[acyl-carrier protein] + CO2 + Acyl-carrier protein (R02768, EC 2.3.1.179). Catalysed by 3-oxoacyl-[acyl-carrier-protein] synthase II: LEP3755_08360, LEP3755_10920.
- 3-Oxoacyl-[acyl-carrier protein] <=> (3R)-3-Hydroxyacyl-[acyl-carrier protein]. (3R)-3-Hydroxyacyl-[acyl-carrier protein] + NADP+ <=> 3-Oxoacyl-[acyl-carrier protein] + NADPH + H+ (R02767, EC 1.1.1.100). Catalysed by 3-oxoacyl-[acyl-carrier protein] reductase: LEP3755_13810, LEP3755_00200.
- (3R)-3-Hydroxyacyl-[acyl-carrier protein] <=> trans-2,3-Dehydroacyl-[acyl-carrier protein]. (3R)-3-Hydroxyacyl-[acyl-carrier protein] <=> trans-2,3-Dehydroacyl-[acyl-carrier protein] + H2O (R10208, EC 4.2.1.59). Catalysed by 3-hydroxyacyl-[acyl-carrier-protein] dehydratase: LEP3755_29850.
- trans-2,3-Dehydroacyl-[acyl-carrier protein] <=> Acyl-[acyl-carrier protein]. Acyl-[acyl-carrier protein] + NAD+ <=> trans-2,3-Dehydroacyl-[acyl-carrier protein] + NADH + H+ (R01403, EC 1.3.1.9). Catalysed by enoyl-[acyl-carrier protein] reductase I: LEP3755_58220.
- trans-2,3-Dehydroacyl-[acyl-carrier protein] <=> Acyl-[acyl-carrier protein]. Acyl-[acyl-carrier protein] + NADP+ <=> trans-2,3-Dehydroacyl-[acyl-carrier protein] + NADPH + H+ (R01404, EC 1.3.1.10). Catalysed by enoyl-[acyl-carrier protein] reductase I: LEP3755_58220.
- Hexadecanoyl-[acp] + Malonyl-[acyl-carrier protein] => 3-Oxostearoyl-[acp]. Hexadecanoyl-[acp] + Malonyl-[acyl-carrier protein] <=> 3-Oxostearoyl-[acp] + Acyl-carrier protein + CO2 (R07762, EC 2.3.1.179). Catalysed by 3-oxoacyl-[acyl-carrier-protein] synthase II: LEP3755_08360, LEP3755_10920.
- 3-Oxostearoyl-[acp] <=> (3R)-3-Hydroxyoctadecanoyl-[acyl-carrier protein]. 3-Oxostearoyl-[acp] + NADPH + H+ <=> (3R)-3-Hydroxyoctadecanoyl-[acyl-carrier protein] + NADP+ (R07763, EC 1.1.1.100). Catalysed by 3-oxoacyl-[acyl-carrier protein] reductase: LEP3755_13810, LEP3755_00200.
- (3R)-3-Hydroxyoctadecanoyl-[acyl-carrier protein] <=> (2E)-Octadecenoyl-[acp]. (3R)-3-Hydroxyoctadecanoyl-[acyl-carrier protein] <=> (2E)-Octadecenoyl-[acp] + H2O (R07764, EC 2.3.1.-, 4.2.1.-). Catalysed by 3-hydroxyacyl-[acyl-carrier-protein] dehydratase: LEP3755_29850.
- (2E)-Octadecenoyl-[acp] <=> Octadecanoyl-[acyl-carrier protein]. (2E)-Octadecenoyl-[acp] + NADH + H+ <=> Octadecanoyl-[acyl-carrier protein] + NAD+ (R07765, EC 1.3.1.9). Catalysed by enoyl-[acyl-carrier protein] reductase I: LEP3755_58220.
- Long-chain fatty acid => Long-chain acyl-CoA. ATP + Long-chain fatty acid + CoA <=> AMP + Diphosphate + Long-chain acyl-CoA (R00390, EC 6.2.1.3). Catalysed by long-chain-fatty-acid---CoA ligase: LEP3755_03730, LEP3755_29190.

[Other genes on the map]
- LEP3755_08370: acyl carrier protein [K02078]

[Modules complete in this genome]
- beta-Oxidation, acyl-CoA synthesis (M00086)
- Fatty acid biosynthesis, initiation (M00082)
- Fatty acid biosynthesis, elongation (M00083)
